Organism: Canis familiaris

Inferred computationally, by protein orthology, from the curated human pathway; names of forms and residue numbers follow that pathway's proteins.

Steps (the source gives no order):

Reaction 1: FLIP(S) and procaspase-8 form heterodimer
Reaction: TRADD:TRAF2:RIP1:FADD:CASP8(1-479) [cytosol] + CASP8(1-221) [cytosol] → DISC:procaspase-8:FLIP(S) [plasma membrane]
Where:
  TRADD:TRAF2:RIP1:FADD:CASP8(1-479) = complex of TRADD:TRAF2:RIPK1:FADD, CASP8(1-479)
  TRADD:TRAF2:RIPK1:FADD = complex of 2 Ghost homologue of FADD, TRAF2:TRADD:RIPK1
  TRAF2:TRADD:RIPK1 = complex of 3 TRADD, RIPK1, 3 TRAF2
  DISC:procaspase-8:FLIP(S) = complex of TRADD:TRAF2:RIP1:FADD:CASP8(1-479), CASP8(1-221)
Evidence (PubMed): 21235526, 9880531, 18190721, 19343040, 11463813, 15886205

Reaction 2: FLIP(L) and procaspase-8 form heterodimer
Reaction: TRADD:TRAF2:RIP1:FADD:CASP8(1-479) [cytosol] + CASP8(1-376) [cytosol] → DISC:procaspase-8:FLIP(L) [plasma membrane]
Where:
  DISC:procaspase-8:FLIP(L) = complex of CASP8(1-480), TRADD:TRAF2:RIP1:FADD:CASP8(1-479)
Evidence (PubMed): 19416807, 21737330, 12110583, 28462525, 12861043, 11463813, 15209560, 12215447, 21235526, 9880531, 26990987, 15972663, 20951169, 21368763, 22675671

Genes (4): CASP8, RIPK1, TRADD, TRAF2

Pathway: CASP8 activity is inhibited
Reactome R-CFA-5218900; GO: negative regulation of endopeptidase activity (GO:0010951)

Parent pathway: Regulation of necroptotic cell death

Evidence (PubMed): 9087414, 10521396, 23410748, 21737330, 11101870, 17591907, 15814722, 10969767, 12181749, 9740801